A KEGG organism pathway
Organism: Hymenobacter taeanensis (Prokaryotes > Bacteria > Bacteroidota > Hymenobacter)
The steps and any description are KEGG's general ones. This genome's genes are matched to them by orthology.

Reaction sequence 1
Step 1: Acetyl-[acyl-carrier protein] + Malonyl-[acyl-carrier protein] => Acetoacetyl-[acp]. Acetyl-[acyl-carrier protein] + Malonyl-[acyl-carrier protein] <=> Acetoacetyl-[acp] + CO2 + Acyl-carrier protein (R04355, EC 2.3.1.179). Catalysed by 3-oxoacyl-[acyl-carrier-protein] synthase II: fabF (HMJ29_11340).
Step 2: Acetoacetyl-[acp] <=> (3R)-3-Hydroxybutanoyl-[acyl-carrier protein]. (3R)-3-Hydroxybutanoyl-[acyl-carrier protein] + NADP+ <=> Acetoacetyl-[acp] + NADPH + H+ (R04533, EC 1.1.1.100). Catalysed by 3-oxoacyl-[acyl-carrier protein] reductase: HMJ29_08295, fabG (HMJ29_12675), HMJ29_13925.
Step 3: (3R)-3-Hydroxybutanoyl-[acyl-carrier protein] <=> But-2-enoyl-[acyl-carrier protein]. (3R)-3-Hydroxybutanoyl-[acyl-carrier protein] <=> But-2-enoyl-[acyl-carrier protein] + H2O (R04428, EC 4.2.1.59). Catalysed by UDP-3-O-[3-hydroxymyristoyl] N-acetylglucosamine deacetylase / 3-hydroxyacyl-[acyl-carrier-protein] dehydratase: HMJ29_16555.
Step 4: But-2-enoyl-[acyl-carrier protein] <=> Butyryl-[acp]. Butyryl-[acp] + NAD+ <=> But-2-enoyl-[acyl-carrier protein] + NADH + H+ (R04429, EC 1.3.1.9). Catalysed by enoyl-[acyl-carrier protein] reductase I: HMJ29_11955. Alternatively: Butyryl-[acp] + NADP+ <=> But-2-enoyl-[acyl-carrier protein] + NADPH + H+ (R04430, EC 1.3.1.10). Catalysed by enoyl-[acyl-carrier protein] reductase I: HMJ29_11955.
Step 5: Butyryl-[acp] + Malonyl-[acyl-carrier protein] => 3-Oxohexanoyl-[acp]. Butyryl-[acp] + Malonyl-[acyl-carrier protein] <=> 3-Oxohexanoyl-[acp] + CO2 + Acyl-carrier protein (R04952, EC 2.3.1.179). Catalysed by 3-oxoacyl-[acyl-carrier-protein] synthase II: fabF.
Step 6: 3-Oxohexanoyl-[acp] <=> (3R)-3-Hydroxyhexanoyl-[acyl-carrier protein]. (3R)-3-Hydroxyhexanoyl-[acyl-carrier protein] + NADP+ <=> 3-Oxohexanoyl-[acp] + NADPH + H+ (R04953, EC 1.1.1.100). Catalysed by 3-oxoacyl-[acyl-carrier protein] reductase: HMJ29_08295, fabG, HMJ29_13925.
Step 7: (3R)-3-Hydroxyhexanoyl-[acyl-carrier protein] <=> trans-Hex-2-enoyl-[acp]. (3R)-3-Hydroxyhexanoyl-[acyl-carrier protein] <=> trans-Hex-2-enoyl-[acp] + H2O (R04954, EC 4.2.1.59). Catalysed by UDP-3-O-[3-hydroxymyristoyl] N-acetylglucosamine deacetylase / 3-hydroxyacyl-[acyl-carrier-protein] dehydratase: HMJ29_16555.
Step 8: trans-Hex-2-enoyl-[acp] <=> Hexanoyl-[acp]. Hexanoyl-[acp] + NAD+ <=> trans-Hex-2-enoyl-[acp] + NADH + H+ (R04955, EC 1.3.1.9). Catalysed by enoyl-[acyl-carrier protein] reductase I: HMJ29_11955. Alternatively: Hexanoyl-[acp] + NADP+ <=> trans-Hex-2-enoyl-[acp] + NADPH + H+ (R04956, EC 1.3.1.10). Catalysed by enoyl-[acyl-carrier protein] reductase I: HMJ29_11955.
Step 9: Hexanoyl-[acp] + Malonyl-[acyl-carrier protein] => 3-Oxooctanoyl-[acp]. Hexanoyl-[acp] + Malonyl-[acyl-carrier protein] <=> 3-Oxooctanoyl-[acp] + CO2 + Acyl-carrier protein (R04957, EC 2.3.1.179). Catalysed by 3-oxoacyl-[acyl-carrier-protein] synthase II: fabF.
Step 10: 3-Oxooctanoyl-[acp] <=> (3R)-3-Hydroxyoctanoyl-[acyl-carrier protein]. (3R)-3-Hydroxyoctanoyl-[acyl-carrier protein] + NADP+ <=> 3-Oxooctanoyl-[acp] + NADPH + H+ (R04536, EC 1.1.1.100). Catalysed by 3-oxoacyl-[acyl-carrier protein] reductase: HMJ29_08295, fabG, HMJ29_13925.
Step 11: (3R)-3-Hydroxyoctanoyl-[acyl-carrier protein] <=> trans-Oct-2-enoyl-[acp]. (3R)-3-Hydroxyoctanoyl-[acyl-carrier protein] <=> trans-Oct-2-enoyl-[acp] + H2O (R04537, EC 4.2.1.59). Catalysed by UDP-3-O-[3-hydroxymyristoyl] N-acetylglucosamine deacetylase / 3-hydroxyacyl-[acyl-carrier-protein] dehydratase: HMJ29_16555.
Step 12: trans-Oct-2-enoyl-[acp] <=> Octanoyl-[acp]. Octanoyl-[acp] + NAD+ <=> trans-Oct-2-enoyl-[acp] + NADH + H+ (R04958, EC 1.3.1.9). Catalysed by enoyl-[acyl-carrier protein] reductase I: HMJ29_11955. Alternatively: Octanoyl-[acp] + NADP+ <=> trans-Oct-2-enoyl-[acp] + NADPH + H+ (R04959, EC 1.3.1.10). Catalysed by enoyl-[acyl-carrier protein] reductase I: HMJ29_11955.
Step 13: Octanoyl-[acp] + Malonyl-[acyl-carrier protein] => 3-Oxodecanoyl-[acp]. Octanoyl-[acp] + Malonyl-[acyl-carrier protein] <=> 3-Oxodecanoyl-[acp] + CO2 + Acyl-carrier protein (R04960, EC 2.3.1.179). Catalysed by 3-oxoacyl-[acyl-carrier-protein] synthase II: fabF.
Step 14: 3-Oxodecanoyl-[acp] <=> (3R)-3-Hydroxydecanoyl-[acyl-carrier protein]. (3R)-3-Hydroxydecanoyl-[acyl-carrier protein] + NADP+ <=> 3-Oxodecanoyl-[acp] + NADPH (R04534, EC 1.1.1.100). Catalysed by 3-oxoacyl-[acyl-carrier protein] reductase: HMJ29_08295, fabG, HMJ29_13925.
Step 15: (3R)-3-Hydroxydecanoyl-[acyl-carrier protein] <=> trans-Dec-2-enoyl-[acp]. (3R)-3-Hydroxydecanoyl-[acyl-carrier protein] <=> trans-Dec-2-enoyl-[acp] + H2O (R04535, EC 4.2.1.59). Catalysed by UDP-3-O-[3-hydroxymyristoyl] N-acetylglucosamine deacetylase / 3-hydroxyacyl-[acyl-carrier-protein] dehydratase: HMJ29_16555.
Step 16: trans-Dec-2-enoyl-[acp] <=> Decanoyl-[acp]. Decanoyl-[acp] + NAD+ <=> trans-Dec-2-enoyl-[acp] + NADH + H+ (R04961, EC 1.3.1.9). Catalysed by enoyl-[acyl-carrier protein] reductase I: HMJ29_11955. Alternatively: Decanoyl-[acp] + NADP+ <=> trans-Dec-2-enoyl-[acp] + NADPH + H+ (R04962, EC 1.3.1.10). Catalysed by enoyl-[acyl-carrier protein] reductase I: HMJ29_11955.
Step 17: Decanoyl-[acp] + Malonyl-[acyl-carrier protein] => 3-Oxododecanoyl-[acp]. Decanoyl-[acp] + Malonyl-[acyl-carrier protein] <=> 3-Oxododecanoyl-[acp] + CO2 + Acyl-carrier protein (R04963, EC 2.3.1.179). Catalysed by 3-oxoacyl-[acyl-carrier-protein] synthase II: fabF.
Step 18: 3-Oxododecanoyl-[acp] <=> (3R)-3-Hydroxydodecanoyl-[acyl-carrier protein]. (3R)-3-Hydroxydodecanoyl-[acyl-carrier protein] + NADP+ <=> 3-Oxododecanoyl-[acp] + NADPH + H+ (R04964, EC 1.1.1.100). Catalysed by 3-oxoacyl-[acyl-carrier protein] reductase: HMJ29_08295, fabG, HMJ29_13925.
Step 19: (3R)-3-Hydroxydodecanoyl-[acyl-carrier protein] <=> trans-Dodec-2-enoyl-[acp]. (3R)-3-Hydroxydodecanoyl-[acyl-carrier protein] <=> trans-Dodec-2-enoyl-[acp] + H2O (R04965, EC 4.2.1.59). Catalysed by UDP-3-O-[3-hydroxymyristoyl] N-acetylglucosamine deacetylase / 3-hydroxyacyl-[acyl-carrier-protein] dehydratase: HMJ29_16555.
Step 20: trans-Dodec-2-enoyl-[acp] <=> Dodecanoyl-[acyl-carrier protein]. Dodecanoyl-[acyl-carrier protein] + NAD+ <=> trans-Dodec-2-enoyl-[acp] + NADH + H+ (R04724, EC 1.3.1.9). Catalysed by enoyl-[acyl-carrier protein] reductase I: HMJ29_11955. Alternatively: Dodecanoyl-[acyl-carrier protein] + NADP+ <=> trans-Dodec-2-enoyl-[acp] + NADPH + H+ (R04725, EC 1.3.1.10). Catalysed by enoyl-[acyl-carrier protein] reductase I: HMJ29_11955.
Step 21: Dodecanoyl-[acyl-carrier protein] + Malonyl-[acyl-carrier protein] => 3-Oxotetradecanoyl-[acp]. Dodecanoyl-[acyl-carrier protein] + Malonyl-[acyl-carrier protein] <=> 3-Oxotetradecanoyl-[acp] + CO2 + Acyl-carrier protein (R04726, EC 2.3.1.179). Catalysed by 3-oxoacyl-[acyl-carrier-protein] synthase II: fabF.
Step 22: 3-Oxotetradecanoyl-[acp] <=> (3R)-3-Hydroxytetradecanoyl-[acyl-carrier protein]. (3R)-3-Hydroxytetradecanoyl-[acyl-carrier protein] + NADP+ <=> 3-Oxotetradecanoyl-[acp] + NADPH + H+ (R04566, EC 1.1.1.100). Catalysed by 3-oxoacyl-[acyl-carrier protein] reductase: HMJ29_08295, fabG, HMJ29_13925.
Step 23: (3R)-3-Hydroxytetradecanoyl-[acyl-carrier protein] <=> trans-Tetradec-2-enoyl-[acp]. (3R)-3-Hydroxytetradecanoyl-[acyl-carrier protein] <=> trans-Tetradec-2-enoyl-[acp] + H2O (R04568, EC 4.2.1.59). Catalysed by UDP-3-O-[3-hydroxymyristoyl] N-acetylglucosamine deacetylase / 3-hydroxyacyl-[acyl-carrier-protein] dehydratase: HMJ29_16555.
Step 24: trans-Tetradec-2-enoyl-[acp] <=> Tetradecanoyl-[acp]. Tetradecanoyl-[acp] + NAD+ <=> trans-Tetradec-2-enoyl-[acp] + NADH + H+ (R04966, EC 1.3.1.9). Catalysed by enoyl-[acyl-carrier protein] reductase I: HMJ29_11955. Alternatively: Tetradecanoyl-[acp] + NADP+ <=> trans-Tetradec-2-enoyl-[acp] + NADPH + H+ (R04967, EC 1.3.1.10). Catalysed by enoyl-[acyl-carrier protein] reductase I: HMJ29_11955.
Step 25: Tetradecanoyl-[acp] + Malonyl-[acyl-carrier protein] => 3-Oxohexadecanoyl-[acp]. Tetradecanoyl-[acp] + Malonyl-[acyl-carrier protein] <=> 3-Oxohexadecanoyl-[acp] + CO2 + Acyl-carrier protein (R04968, EC 2.3.1.179). Catalysed by 3-oxoacyl-[acyl-carrier-protein] synthase II: fabF.
Step 26: 3-Oxohexadecanoyl-[acp] <=> (3R)-3-Hydroxypalmitoyl-[acyl-carrier protein]. (3R)-3-Hydroxypalmitoyl-[acyl-carrier protein] + NADP+ <=> 3-Oxohexadecanoyl-[acp] + NADPH + H+ (R04543, EC 1.1.1.100). Catalysed by 3-oxoacyl-[acyl-carrier protein] reductase: HMJ29_08295, fabG, HMJ29_13925.
Step 27: (3R)-3-Hydroxypalmitoyl-[acyl-carrier protein] <=> trans-Hexadec-2-enoyl-[acp]. (3R)-3-Hydroxypalmitoyl-[acyl-carrier protein] <=> trans-Hexadec-2-enoyl-[acp] + H2O (R04544, EC 4.2.1.59). Catalysed by UDP-3-O-[3-hydroxymyristoyl] N-acetylglucosamine deacetylase / 3-hydroxyacyl-[acyl-carrier-protein] dehydratase: HMJ29_16555.
Step 28: trans-Hexadec-2-enoyl-[acp] <=> Hexadecanoyl-[acp]. Hexadecanoyl-[acp] + NAD+ <=> trans-Hexadec-2-enoyl-[acp] + NADH + H+ (R04969, EC 1.3.1.9). Catalysed by enoyl-[acyl-carrier protein] reductase I: HMJ29_11955. Alternatively: Hexadecanoyl-[acp] + NADP+ <=> trans-Hexadec-2-enoyl-[acp] + NADPH + H+ (R04970, EC 1.3.1.10). Catalysed by enoyl-[acyl-carrier protein] reductase I: HMJ29_11955.

Reaction sequence 2 (genes listed for only part of it)
Step 1: Acetyl-CoA <=> Malonyl-CoA. ATP + Acetyl-CoA + HCO3- <=> ADP + Orthophosphate + Malonyl-CoA (R00742, EC 6.4.1.2). Catalysed by acetyl-CoA carboxylase, biotin carboxylase subunit: accC (HMJ29_15870), accC (HMJ29_17420); acetyl-CoA carboxylase carboxyl transferase subunit alpha: HMJ29_18585; acetyl-CoA carboxylase carboxyl transferase subunit beta: HMJ29_02865; acetyl-CoA carboxylase biotin carboxyl carrier protein: accB (HMJ29_15875).
Step 2: Malonyl-CoA => Malonyl-[acyl-carrier protein]. Malonyl-CoA + Acyl-carrier protein <=> CoA + Malonyl-[acyl-carrier protein] (R01626, EC 2.3.1.39). Catalysed by [acyl-carrier-protein] S-malonyltransferase: fabD (HMJ29_13460).
Step 3: From the substrate of step 1: Acetyl-CoA => Acetyl-[acyl-carrier protein]. Reaction R01624. No gene is listed for this step.
Step 4: Acetyl-[acyl-carrier protein] + Malonyl-[acyl-carrier protein] => Acetoacetyl-[acp]. Reaction R04355 (fabF), as in step 1 of reaction sequence 1.
- Alternative to steps 3-4: Acetyl-CoA + Malonyl-[acyl-carrier protein] => Acetoacetyl-[acp]. Acetyl-CoA + Malonyl-[acyl-carrier protein] <=> Acetoacetyl-[acp] + CoA + CO2 (R10707, EC 2.3.1.180). Catalysed by 3-oxoacyl-[acyl-carrier-protein] synthase III: HMJ29_07335, HMJ29_08745, HMJ29_15885, HMJ29_17160.

Further reactions
- Hexadecanoic acid => Palmitoyl-CoA. ATP + Hexadecanoic acid + CoA <=> AMP + Palmitoyl-CoA + Diphosphate (R01280, EC 6.2.1.3). Catalysed by long-chain-fatty-acid---CoA ligase: HMJ29_09530, HMJ29_18250.
- Acyl-[acyl-carrier protein] + Malonyl-[acyl-carrier protein] => 3-Oxoacyl-[acyl-carrier protein]. Acyl-[acyl-carrier protein] + Malonyl-[acyl-carrier protein] <=> 3-Oxoacyl-[acyl-carrier protein] + CO2 + Acyl-carrier protein (R02768, EC 2.3.1.179). Catalysed by 3-oxoacyl-[acyl-carrier-protein] synthase II: fabF.
- 3-Oxoacyl-[acyl-carrier protein] <=> (3R)-3-Hydroxyacyl-[acyl-carrier protein]. (3R)-3-Hydroxyacyl-[acyl-carrier protein] + NADP+ <=> 3-Oxoacyl-[acyl-carrier protein] + NADPH + H+ (R02767, EC 1.1.1.100). Catalysed by 3-oxoacyl-[acyl-carrier protein] reductase: HMJ29_08295, fabG, HMJ29_13925.
- (3R)-3-Hydroxyacyl-[acyl-carrier protein] <=> trans-2,3-Dehydroacyl-[acyl-carrier protein]. (3R)-3-Hydroxyacyl-[acyl-carrier protein] <=> trans-2,3-Dehydroacyl-[acyl-carrier protein] + H2O (R10208, EC 4.2.1.59). Catalysed by UDP-3-O-[3-hydroxymyristoyl] N-acetylglucosamine deacetylase / 3-hydroxyacyl-[acyl-carrier-protein] dehydratase: HMJ29_16555.
- trans-2,3-Dehydroacyl-[acyl-carrier protein] <=> Acyl-[acyl-carrier protein]. Acyl-[acyl-carrier protein] + NAD+ <=> trans-2,3-Dehydroacyl-[acyl-carrier protein] + NADH + H+ (R01403, EC 1.3.1.9). Catalysed by enoyl-[acyl-carrier protein] reductase I: HMJ29_11955.
- trans-2,3-Dehydroacyl-[acyl-carrier protein] <=> Acyl-[acyl-carrier protein]. Acyl-[acyl-carrier protein] + NADP+ <=> trans-2,3-Dehydroacyl-[acyl-carrier protein] + NADPH + H+ (R01404, EC 1.3.1.10). Catalysed by enoyl-[acyl-carrier protein] reductase I: HMJ29_11955.
- Hexadecanoyl-[acp] + Malonyl-[acyl-carrier protein] => 3-Oxostearoyl-[acp]. Hexadecanoyl-[acp] + Malonyl-[acyl-carrier protein] <=> 3-Oxostearoyl-[acp] + Acyl-carrier protein + CO2 (R07762, EC 2.3.1.179). Catalysed by 3-oxoacyl-[acyl-carrier-protein] synthase II: fabF.
- 3-Oxostearoyl-[acp] <=> (3R)-3-Hydroxyoctadecanoyl-[acyl-carrier protein]. 3-Oxostearoyl-[acp] + NADPH + H+ <=> (3R)-3-Hydroxyoctadecanoyl-[acyl-carrier protein] + NADP+ (R07763, EC 1.1.1.100). Catalysed by 3-oxoacyl-[acyl-carrier protein] reductase: HMJ29_08295, fabG, HMJ29_13925.
- (2E)-Octadecenoyl-[acp] <=> Octadecanoyl-[acyl-carrier protein]. (2E)-Octadecenoyl-[acp] + NADH + H+ <=> Octadecanoyl-[acyl-carrier protein] + NAD+ (R07765, EC 1.3.1.9). Catalysed by enoyl-[acyl-carrier protein] reductase I: HMJ29_11955.
- Octadecanoyl-[acyl-carrier protein] => Oleoyl-[acyl-carrier protein]. Octadecanoyl-[acyl-carrier protein] + 2 Reduced ferredoxin + Oxygen + 2 H+ <=> Oleoyl-[acyl-carrier protein] + 2 Oxidized ferredoxin + 2 H2O (R03370, EC 1.14.19.2). Catalysed by acyl-[acyl-carrier protein] desaturase: HMJ29_16230.
- Hexadecanoyl-[acp] => Hexadecenoyl-[acyl-carrier protein]. Hexadecanoyl-[acp] + 2 Reduced ferredoxin + Oxygen + 2 H+ <=> Hexadecenoyl-[acyl-carrier protein] + 2 Oxidized ferredoxin + 2 H2O (R08161, EC 1.14.19.2). Catalysed by acyl-[acyl-carrier protein] desaturase: HMJ29_16230.
- Long-chain fatty acid => Long-chain acyl-CoA. ATP + Long-chain fatty acid + CoA <=> AMP + Diphosphate + Long-chain acyl-CoA (R00390, EC 6.2.1.3). Catalysed by long-chain-fatty-acid---CoA ligase: HMJ29_09530, HMJ29_18250.

Other genes on the map
- HMJ29_06840: acyl carrier protein [K02078]
- HMJ29_09195: acyl carrier protein [K02078]
- HMJ29_11335: acyl carrier protein [K02078]

Name of this pathway: Fatty acid biosynthesis - Hymenobacter taeanensis
KEGG pathway hts00061
Class: Metabolism > Lipid metabolism

Modules complete in this genome
- beta-Oxidation, acyl-CoA synthesis (M00086)
- Fatty acid biosynthesis, initiation (M00082)
- Fatty acid biosynthesis, elongation (M00083)
